One subsystem of EMBL GEMs Thermonema rossianum DSM 10300, a genome-scale metabolic model of Thermonema rossianum DSM 10300: 12 reactions and 9 genes.
The model file names no subsystems; reactions are grouped by the subsystem or pathway that their identifiers have in BiGG, VMH, KEGG or MetaCyc, so a group may be only a fragment of its pathway.

- 2-Amino-4-hydroxy-6-(erythro-1,2,3-trihydroxypropyl)dihydropteridine triphosphate + 3 H2O -> Dihydroneopterin + 2 H+ + 3 Phosphate in the cytosol. Alkaline phosphatase  Dihydroneopterin (EC 3.1.3.1), encoded by WP_084147130.1.
- NADPH + Folate -> 7,8-Dihydrofolate + NADP+ in the cytosol. Folate reductase (EC 1.5.1.3), encoded by WP_038028737.1.
- Glycolaldehyde + H2O + NAD+ -> Glycolate + 2 H+ + NADH in the cytosol. Glycolaldehyde dehydrogenase (EC 1.2.1.21), encoded by WP_051633406.1.
- ATP + 2 Amino 4 hydroxy 6 hydroxymethyl 7 8 dihydropteridine -> AMP + H+ + 2 Amino 4 hydroxy 6 hydroxymethyl 7 8 dihydropteridine diphosphate in the cytosol. 2-amino-4-hydroxy-6-hydroxymethyldihydropteridine diphosphokinase, encoded by WP_038031323.1.
- 4-Aminobenzoate + 2 Amino 4 hydroxy 6 hydroxymethyl 7 8 dihydropteridine diphosphate -> Dihydropteroate + Diphosphate in the cytosol. Dihydropteroate synthase (EC 2.5.1.15), encoded by WP_038031323.1 or WP_038031944.1.
- 5,10-Methylenetetrahydrofolate + NADP+ <-> 5,10-Methenyltetrahydrofolate + NADPH in the cytosol. Methylenetetrahydrofolate dehydrogenase (NADP) (EC 1.5.1.5), encoded by WP_038032760.1.
- H2O + 5,10-Methenyltetrahydrofolate <-> 10-Formyltetrahydrofolate + H+ in the cytosol. Methenyltetrahydrofolate cyclohydrolase (EC 3.5.4.9), encoded by WP_038032760.1.
- H2O + 5,10-Methenyltetrahydrofolate -> 5-Formyltetrahydrofolate + H+ in the cytosol. Tetrahydrofolate aminomethyltransferase (EC 2.1.2.10), encoded by WP_038031739.1.
- 5-Formyltetrahydrofolate + H+ -> H2O + 5,10-Methenyltetrahydrofolate in the cytosol. Aminomethyltransferase (EC 2.1.2.10), encoded by WP_084147100.1.
- 2 H+ + 5,10-Methylenetetrahydrofolate + NADH -> 5-Methyltetrahydrofolate + NAD+ in the cytosol. 5,10-methylenetetrahydrofolate reductase (NADH) (EC 1.5.1.20), encoded by WP_038029119.1.
- H+ + 5,10-Methylenetetrahydrofolate + NADH -> 5-Methyltetrahydrofolate + NAD+ in the cytosol. 5,10-methylenetetrahydrofolate reductase (NADH) (EC 1.5.1.20), encoded by WP_038029119.1.
- 2 H+ + 5,10-Methylenetetrahydrofolate + NADPH -> 5-Methyltetrahydrofolate + NADP+ in the cytosol. 5 10 methylenetetrahydrofolatereductase  NADPH (EC 1.5.1.20), encoded by WP_038029119.1.

Genes: WP_084147130.1, WP_038031323.1, WP_038031944.1, WP_038028737.1, WP_084147100.1, WP_051633406.1, WP_038032760.1, WP_038029119.1, WP_038031739.1

Subsystem: Folate Metabolism